Cellular processes

Organism: Papaver somniferum
Source: Plant Reactome R-PSO-2894886; GO: cellular process (GO:0009987)

Inferred computationally, by protein orthology, from the curated rice pathway; names of forms and residue numbers follow that pathway's proteins.

Contains the pathways:
- Cell cycle

Genes (sub-pathways included) (95): C5167_003340, C5167_006405, C5167_008863, C5167_012617, C5167_018476, C5167_019960, C5167_020574, C5167_037586, C5167_037719, C5167_042795, LOC113271420, LOC113271481, LOC113271496, LOC113271660, LOC113271796, LOC113274009, LOC113274864, LOC113275431, LOC113275437, LOC113280878, LOC113282178, LOC113283307, LOC113286069, LOC113286236, LOC113286288, LOC113287384, LOC113289150, LOC113289226, LOC113289432, LOC113289883, LOC113289884, LOC113292941, LOC113293238, LOC113294736, LOC113296965, LOC113297541, LOC113297979, LOC113298657, LOC113298693, LOC113299794, LOC113302080, LOC113302626, LOC113303300, LOC113303702, LOC113304401, LOC113304687, LOC113307597, LOC113308373, LOC113308552, LOC113309010, LOC113309573, LOC113309711, LOC113310217, LOC113310389, LOC113310415, LOC113310752, LOC113311552, LOC113313188, LOC113313226, LOC113313363, LOC113313463, LOC113313760, LOC113313812, LOC113314172, LOC113316742, LOC113316743, LOC113318973, LOC113319102, LOC113320376, LOC113320401, LOC113320507, LOC113321116, LOC113321931, LOC113322132, LOC113322765, LOC113323170, LOC113323574, LOC113330450, LOC113332107, LOC113332605, LOC113346708, LOC113352924, LOC113356239, LOC113356413, LOC113356430, LOC113357325, LOC113357347, LOC113357543, LOC113358143, LOC113358165, LOC113358533, LOC113359520, LOC113361501, LOC113361903, LOC113361995